Galactose metabolism in Micromonospora eburnea

Class: Carbohydrate metabolism. Proteins placed by automatic annotation (unreviewed entries).

Member: galactokinase (EC 2.7.1.6). Genes: galK (GA0070604_0675, A0A1C6TTA7)
  alpha-D-galactose + ATP = alpha-D-galactose 1-phosphate + ADP + H(+) [RHEA:13553]
Member: UDP-glucose--hexose-1-phosphate uridylyltransferase (EC 2.7.7.12). Genes: GA0070604_5515 (A0A1C6VHM2)
  alpha-D-galactose 1-phosphate + UDP-alpha-D-glucose = alpha-D-glucose 1-phosphate + UDP-alpha-D-galactose [RHEA:13989]
Member: UDP-glucose 4-epimerase (EC 5.1.3.2). Genes: GA0070604_0676 (A0A1C6TTF5)
  UDP-alpha-D-glucose = UDP-alpha-D-galactose [RHEA:22168]
